# Glycolysis / Gluconeogenesis - Tenacibaculum platacis
KEGG pathway tplt00010
Organism: Tenacibaculum platacis (Prokaryotes > Bacteria > Bacteroidota > Tenacibaculum)
Projected from a reference pathway through KEGG orthologs, so not all of it need apply to this organism.
Only part of this genome's gene assignments is listed here.
Class: Metabolism > Carbohydrate metabolism

[Gluconeogenesis, oxaloacetate => fructose-6P (module M00003, complete in this genome)]
1) Oxaloacetate => Phosphoenolpyruvate. ATP + Oxaloacetate <=> ADP + Phosphoenolpyruvate + CO2 (R00341, EC 4.1.1.49). Catalysed by phosphoenolpyruvate carboxykinase (ATP): pckA (T19A05C_2956).
2) Phosphoenolpyruvate <=> 2-Phospho-D-glycerate. 2-Phospho-D-glycerate <=> Phosphoenolpyruvate + H2O (R00658, EC 4.2.1.11). Catalysed by enolase 1/2/3: eno (T19A05C_3350).
3) 2-Phospho-D-glycerate <=> 3-Phospho-D-glycerate (R01518, EC 5.4.2.12). Catalysed by 2,3-bisphosphoglycerate-independent phosphoglycerate mutase: gpmI (T19A05C_1883).
4) 3-Phospho-D-glycerate <=> 3-Phospho-D-glyceroyl phosphate. ATP + 3-Phospho-D-glycerate <=> ADP + 3-Phospho-D-glyceroyl phosphate (R01512, EC 2.7.2.3). Catalysed by phosphoglycerate kinase: pgk (T19A05C_2579).
5) 3-Phospho-D-glyceroyl phosphate <=> D-Glyceraldehyde 3-phosphate. D-Glyceraldehyde 3-phosphate + Orthophosphate + NAD+ <=> 3-Phospho-D-glyceroyl phosphate + NADH + H+ (R01061, EC 1.2.1.12). Catalysed by glyceraldehyde 3-phosphate dehydrogenase (phosphorylating): gap (T19A05C_0282), gapA (T19A05C_3541).
6) D-Glyceraldehyde 3-phosphate <=> Glycerone phosphate (R01015, EC 5.3.1.1). Catalysed by triosephosphate isomerase (TIM): tpiA (T19A05C_3198).
7) Glycerone phosphate + D-Glyceraldehyde 3-phosphate <=> D-Fructose 1,6-bisphosphate. D-Fructose 1,6-bisphosphate <=> Glycerone phosphate + D-Glyceraldehyde 3-phosphate (R01068, EC 4.1.2.13). Catalysed by fructose-bisphosphate aldolase, class II: fbaA (T19A05C_2877).
8) D-Fructose 1,6-bisphosphate => D-Fructose 6-phosphate. D-Fructose 1,6-bisphosphate + H2O <=> D-Fructose 6-phosphate + Orthophosphate (R00762, EC 3.1.3.11). Catalysed by fructose-1,6-bisphosphatase I: fbp (T19A05C_2725).

[Glycolysis (Embden-Meyerhof pathway), glucose => pyruvate (module M00001, partly present)]
1) alpha-D-Glucose => alpha-D-Glucose 6-phosphate. Reaction R01786 or R02189 or R09085.
2) alpha-D-Glucose 6-phosphate <=> D-Fructose 6-phosphate (R13199, EC 5.3.1.9). Catalysed by glucose-6-phosphate isomerase: pgi (T19A05C_2567).
3) D-Fructose 6-phosphate => D-Fructose 1,6-bisphosphate. ATP + D-Fructose 6-phosphate <=> ADP + D-Fructose 1,6-bisphosphate (R00756, EC 2.7.1.11). Catalysed by 6-phosphofructokinase 1: pfkA (T19A05C_3540).
4) D-Fructose 1,6-bisphosphate <=> Glycerone phosphate + D-Glyceraldehyde 3-phosphate. Reaction R01068 (fbaA), as in step 7 of module M00003.
5) Glycerone phosphate <=> D-Glyceraldehyde 3-phosphate. Reaction R01015 (tpiA), as in step 6 of module M00003.
6) D-Glyceraldehyde 3-phosphate <=> 3-Phospho-D-glyceroyl phosphate. Reaction R01061 (gap, gapA), as in step 5 of module M00003.
7) 3-Phospho-D-glyceroyl phosphate <=> 3-Phospho-D-glycerate. Reaction R01512 (pgk), as in step 4 of module M00003.
8) 3-Phospho-D-glycerate <=> 2-Phospho-D-glycerate. Reaction R01518 (gpmI), as in step 3 of module M00003.
9) 2-Phospho-D-glycerate <=> Phosphoenolpyruvate. Reaction R00658 (eno), as in step 2 of module M00003.
10) Phosphoenolpyruvate => Pyruvate. ATP + Pyruvate <=> ADP + Phosphoenolpyruvate (R00200, EC 2.7.1.40). Catalysed by pyruvate kinase: pyk (T19A05C_2687).

[Further reactions]
  Pyruvate + Thiamin diphosphate => 2-(alpha-Hydroxyethyl)thiamine diphosphate. Pyruvate + Thiamin diphosphate <=> 2-(alpha-Hydroxyethyl)thiamine diphosphate + CO2 (R00014, EC 1.2.4.1). Catalysed by pyruvate dehydrogenase E1 component subunit alpha: pdhA (T19A05C_3400).
  2-(alpha-Hydroxyethyl)thiamine diphosphate + Enzyme N6-(lipoyl)lysine <=> [Dihydrolipoyllysine-residue acetyltransferase] S-acetyldihydrolipoyllysine + Thiamin diphosphate (R03270, EC 1.2.4.1). Catalysed by pyruvate dehydrogenase E1 component subunit alpha: pdhA.
  [Dihydrolipoyllysine-residue acetyltransferase] S-acetyldihydrolipoyllysine <=> Acetyl-CoA + Enzyme N6-(dihydrolipoyl)lysine. Acetyl-CoA + Enzyme N6-(dihydrolipoyl)lysine <=> CoA + [Dihydrolipoyllysine-residue acetyltransferase] S-acetyldihydrolipoyllysine (R02569, EC 2.3.1.12). Catalysed by pyruvate dehydrogenase E2 component (dihydrolipoyllysine-residue acetyltransferase): pdhC (T19A05C_3399).
  Enzyme N6-(dihydrolipoyl)lysine <=> Enzyme N6-(lipoyl)lysine. Enzyme N6-(dihydrolipoyl)lysine + NAD+ <=> Enzyme N6-(lipoyl)lysine + NADH + H+ (R07618, EC 1.8.1.4). Catalysed by dihydrolipoyl dehydrogenase: lpdA (T19A05C_0227), odhL (T19A05C_3090).
  alpha-D-Glucose 6-phosphate <=> beta-D-Glucose 6-phosphate (R02739, EC 5.3.1.9). Catalysed by glucose-6-phosphate isomerase: pgi.
  alpha-D-Glucose 6-phosphate <=> beta-D-Fructose 6-phosphate (R02740, EC 5.3.1.9). Catalysed by glucose-6-phosphate isomerase: pgi.
  Acetate => Acetyl-CoA. ATP + Acetate + CoA <=> AMP + Diphosphate + Acetyl-CoA (R00235, EC 6.2.1.1). Catalysed by acetyl-CoA synthetase: acs (T19A05C_0109).
  Acetaldehyde <=> Acetate. Acetaldehyde + NAD+ + H2O <=> Acetate + NADH + H+ (R00710, EC 1.2.1.3). Catalysed by aldehyde dehydrogenase (NAD+): aldH (T19A05C_0090), aldH (T19A05C_1593).
  D-Glucose 1-phosphate <=> alpha-D-Glucose 6-phosphate (R00959, EC 5.4.2.2). Catalysed by phosphoglucomutase: pgcA (T19A05C_0419).

[Modules complete in this genome]
  Glycolysis, core module involving three-carbon compounds (M00002)
  Gluconeogenesis, oxaloacetate => fructose-6P (M00003)
